A KEGG organism pathway
Organism: Paraburkholderia atlantica CCGE1002 (Prokaryotes > Bacteria > Betaproteobacteria > Paraburkholderia)
Derived from the reference map by orthology, which does not show that the pathway is active here.

Interactions and regulation (reference wiring, genes placed by orthology):
  Key: -> activation, -| inhibition, => induced expression, =| repressed expression, --- binding, -+- dissociation, ..> indirect effect, -/- lost interaction, ... state change.
  BC1002_3049 [cheA]/BC1002_1510 [cheA] -> BC1002_3043 [cheY]/BC1002_3050 [cheY]/BC1002_1514 [cheY]; BC1002_3044 [cheB] group (BC1002_3044 [cheB], BC1002_3972 [cheB], BC1002_6473 [cheB], BC1002_6474 [cheBR], BC1002_6472 [cheBR]); BC1002_1048 [cheV] (phosphorylation)
  BC1002_3044 [cheB] group -> BC1002_4473 [mcp] group (BC1002_4473 [mcp], BC1002_5182 [mcp], BC1002_2031 [mcp], BC1002_2069 [mcp], BC1002_3392 [mcp], BC1002_4147 [mcp], BC1002_6075 [mcp], BC1002_3523 [mcp], BC1002_5170 [tsr], BC1002_0338 [tsr], BC1002_0463 [tsr], BC1002_0649 [tsr], BC1002_3047 [tsr], BC1002_1674 [tsr]); BC1002_6058 [aer] (demethylation, inhibition)
  BC1002_6058 [aer] -> the complex of BC1002_3048 [cheW] + BC1002_3049 [cheA]/BC1002_1510 [cheA]
  BC1002_4473 [mcp] group -> the complex of BC1002_3048 [cheW] + BC1002_3049 [cheA]/BC1002_1510 [cheA]
  BC1002_3043 [cheY]/BC1002_3050 [cheY]/BC1002_1514 [cheY] ..> the complex of BC1002_3013 [fliN] + BC1002_3012 [fliM] + BC1002_2993 [fliG]
  BC1002_3043 [cheY]/BC1002_3050 [cheY]/BC1002_1514 [cheY] -+- BC1002_5090 [cheC]
  BC1002_5090 [cheC] --- BC1002_3045 [cheD]
  BC1002_3045 [cheD] -> BC1002_4473 [mcp] group; BC1002_6058 [aer]
  the complex of BC1002_3013 [fliN] + BC1002_3012 [fliM] + BC1002_2993 [fliG] ..> the complex of BC1002_3052 [motA] + BC1002_3051 [motB]/BC1002_3416 [motB]
  BC1002_3046 [cheR] group (BC1002_3046 [cheR], BC1002_3973 [cheR], BC1002_6474 [cheBR], BC1002_6472 [cheBR]) -> BC1002_4473 [mcp] group; BC1002_6058 [aer] (methylation, inhibition)
  BC1002_3042 [cheZ] -| BC1002_3043 [cheY]/BC1002_3050 [cheY]/BC1002_1514 [cheY] (dephosphorylation)
  BC1002_3013 [fliN] -| BC1002_3043 [cheY]/BC1002_3050 [cheY]/BC1002_1514 [cheY] (dephosphorylation)
  D-Ribose -> BC1002_2495 [rbsB] group (BC1002_2495 [rbsB], BC1002_4812 [rbsB], BC1002_0684 [rbsB], BC1002_1679 [rbsB], BC1002_6755 [rbsB], BC1002_5580 [rbsB], BC1002_5585 [rbsB], BC1002_5894 [rbsB], BC1002_4663 [rbsB], BC1002_5994 [rbsB])
  Dipeptide -> BC1002_2970 [dppA]/BC1002_0203 [dppA]/BC1002_2971 [dppA]
  Serine -> BC1002_5170 [tsr] group (BC1002_5170 [tsr], BC1002_0338 [tsr], BC1002_0463 [tsr], BC1002_0649 [tsr], BC1002_3047 [tsr], BC1002_1674 [tsr])
  BC1002_5170 [tsr] group -> the complex of BC1002_3048 [cheW] + BC1002_3049 [cheA]/BC1002_1510 [cheA]

Genes:
  BC1002_4473: methyl-accepting chemotaxis sensory transducer with Cache sensor [K03406]
  BC1002_5182: methyl-accepting chemotaxis sensory transducer [K03406]
  BC1002_2031: methyl-accepting chemotaxis sensory transducer [K03406]
  BC1002_2069: methyl-accepting chemotaxis sensory transducer with Cache sensor [K03406]
  BC1002_3392: methyl-accepting chemotaxis sensory transducer with Cache sensor [K03406]
  BC1002_4147: methyl-accepting chemotaxis sensory transducer [K03406]
  BC1002_6075: methyl-accepting chemotaxis sensory transducer [K03406]
  BC1002_3523: methyl-accepting chemotaxis sensory transducer [K03406]
  BC1002_5170: methyl-accepting chemotaxis sensory transducer [K05874]
  BC1002_0338: methyl-accepting chemotaxis sensory transducer [K05874]
  BC1002_0463: methyl-accepting chemotaxis sensory transducer [K05874]
  BC1002_0649: methyl-accepting chemotaxis sensory transducer [K05874]
  BC1002_3047: methyl-accepting chemotaxis sensory transducer [K05874]
  BC1002_1674: methyl-accepting chemotaxis sensory transducer [K05874]
  BC1002_6058: methyl-accepting chemotaxis sensory transducer with Pas/Pac sensor [K03776]
  BC1002_2495: periplasmic binding protein/LacI transcriptional regulator [K10439]
  BC1002_4812: periplasmic binding protein/LacI transcriptional regulator [K10439]
  BC1002_0684: ABC sugar transporter, periplasmic ligand binding protein [K10439]
  BC1002_1679: periplasmic binding protein/LacI transcriptional regulator [K10439]
  BC1002_6755: putative signal peptide protein [K10439]
  BC1002_5580: putative ABC transporter [K10439]
  BC1002_5585: putative simple sugar transport system substrate-binding protein [K10439]
  BC1002_5894: periplasmic sugar-binding protein of sugar ABC transporter [K10439]
  BC1002_4663: periplasmic binding protein/LacI transcriptional regulator [K10439]
  BC1002_5994: ribose ABC transporter, substrate-binding protein [K10439]
  BC1002_2970: extracellular solute-binding protein family 5 [K12368]
  BC1002_0203: extracellular solute-binding protein family 5 [K12368]
  BC1002_2971: extracellular solute-binding protein family 5 [K12368]
  BC1002_3049: CheA signal transduction histidine kinase [K03407; EC 2.7.13.3]
  BC1002_1510: CheA signal transduction histidine kinase [K03407; EC 2.7.13.3]
  BC1002_3048: CheW protein [K03408]
  BC1002_3043: response regulator receiver protein [K03413]
  BC1002_3050: response regulator receiver protein [K03413]
  BC1002_1514: response regulator receiver protein [K03413]
  BC1002_5090: CheC, inhibitor of MCP methylation [K03410]
  BC1002_3042: chemotaxis phosphatase, CheZ [K03414]
  BC1002_3044: response regulator receiver modulated CheB methylesterase [K03412; EC 3.1.1.61, 3.5.1.44]
  BC1002_3972: CheB methylesterase [K03412; EC 3.1.1.61, 3.5.1.44]
  BC1002_6473: CheB methylesterase [K03412; EC 3.1.1.61, 3.5.1.44]
  BC1002_6474: MCP methyltransferase/methylesterase, CheR/CheB [K13924; EC 2.1.1.80, 3.1.1.61]
  BC1002_6472: signal transduction histidine kinase with CheB and CheR activity [K13924; EC 2.1.1.80, 3.1.1.61]
  BC1002_1048: response regulator receiver modulated CheW protein [K03415]
  BC1002_3045: CheD [K03411; EC 3.5.1.44]
  BC1002_3046: MCP methyltransferase, CheR-type [K00575; EC 2.1.1.80]
  BC1002_3973: MCP methyltransferase, CheR-type [K00575; EC 2.1.1.80]
  BC1002_2993: flagellar motor switch protein FliG [K02410]
  BC1002_3012: flagellar motor switch protein FliM [K02416]
  BC1002_3013: flagellar motor switch protein FliN [K02417]
  BC1002_3052: flagellar motor protein MotA [K02556]
  BC1002_3051: OmpA/MotB domain protein [K02557]
  BC1002_3416: OmpA/MotB domain protein [K02557]

Name of this pathway: Bacterial chemotaxis - Paraburkholderia atlantica CCGE1002
KEGG pathway bge02030
Class: Cellular Processes > Cell motility
